FMN biosynthesis in Acetobacter senegalensis

Class: Cofactor biosynthesis. Proteins placed by automatic annotation (unreviewed entries).

Sub-pathway: FMN from riboflavin (ATP route)
Step 1 of 1: riboflavin kinase (EC 2.7.1.26); FAD synthase (EC 2.7.7.2). Genes: ribF (ASN_415, A0A0U5FJ44)
  riboflavin + ATP = FMN + ADP + H(+) [RHEA:14357]
  FMN + ATP + H(+) = FAD + diphosphate [RHEA:17237]
